Solute transport > channels > CorA family > metal cation transporter (CorA)
Lonicera japonica, MapMan bin assignment (PLAZA 5.0)

Identifier: 24.3.3.2
Parent bin: Solute transport > channels > CorA family

Genes assigned to this bin (4):
- Lj1A614G6
- Lj5A225T68
- Lj1A1183G65
- Lj2A310T45
